L-valine degradation in Nocardia otitidiscaviarum

Class: Amino-acid degradation. Proteins placed by automatic annotation (unreviewed entries).

Member: 3-hydroxyisobutyrate dehydrogenase (EC 1.1.1.31). Genes: Hgd (NCTC1934_02941, A0A378YKI6)
  3-hydroxy-2-methylpropanoate + NAD(+) = 2-methyl-3-oxopropanoate + NADH + H(+) [RHEA:17681]
